# LPERR02G24050 targets (part 1 of 3)

Organism: Leersia perrieri
Source: PlantRegMap
Method: promoter scan with the factor's binding motif, no further support

Genes with the motif in their promoter (4723):
LPERR03G14220, EPlLPEG00000000225, LPERR05G19580, LPERR09G02820, LPERR11G07340, LPERR07G14600, LPERR10G12110, LPERR07G22330, LPERR12G04000, LPERR03G23220, LPERR11G19000, LPERR09G06120, LPERR01G28790, LPERR01G21770, LPERR03G16000, LPERR04G15860, LPERR03G25030, LPERR06G14120, LPERR12G11850, LPERR03G05120, LPERR12G14900, LPERR06G21160, LPERR09G12860, LPERR01G02670, LPERR11G06590,
LPERR09G09170, LPERR01G03300, LPERR06G09830, LPERR09G03780, LPERR03G12090, LPERR12G09390, LPERR09G00990, LPERR02G25440, LPERR02G18680, LPERR08G15160, LPERR08G15520, LPERR02G19550, LPERR06G04240, LPERR10G06730, LPERR02G31020, LPERR05G04570, LPERR06G04000, EPlLPEG00000001870, LPERR01G27320, LPERR11G07450, LPERR08G09680, LPERR07G21010, LPERR07G17180, LPERR04G06310, LPERR06G07060,
LPERR04G25800, LPERR08G16630, LPERR10G12230, LPERR03G00760, LPERR05G03180, LPERR09G02410, EPlLPEG00000000691, LPERR12G13420, LPERR08G09050, LPERR06G09400, LPERR12G03720, LPERR11G15430, LPERR03G08390, LPERR07G08420, LPERR02G30930, LPERR07G09320, LPERR03G20240, LPERR01G27560, LPERR08G06720, LPERR07G23830, LPERR07G18220, LPERR02G04030, LPERR08G16670, EPlLPEG00000001492, LPERR07G00660,
EPlLPEG00000000276, LPERR10G09640, EPlLPEG00000000974, LPERR09G16120, LPERR06G00990, LPERR09G03530, LPERR12G04910, LPERR02G19320, LPERR07G03760, LPERR08G16080, LPERR12G08750, LPERR04G16900, LPERR03G29150, LPERR02G11330, LPERR12G12470, LPERR03G18670, LPERR09G00760, LPERR10G04090, LPERR06G23480, LPERR02G02680, LPERR08G14250, EPlLPEG00000000681, LPERR08G17600, LPERR10G01310, LPERR03G09480,
LPERR09G03410, LPERR07G14110, LPERR08G20250, LPERR01G02920, LPERR10G02920, LPERR01G18430, LPERR01G24280, LPERR01G20390, LPERR09G06140, LPERR03G29940, LPERR01G16900, LPERR02G21600, LPERR10G13240, LPERR06G05500, LPERR02G16890, LPERR03G12770, LPERR11G00600, LPERR01G27070, LPERR02G24010, LPERR01G17460, LPERR06G21380, LPERR04G19290, LPERR11G06830, LPERR07G15730, LPERR02G21240,
LPERR02G29020, LPERR05G10350, LPERR11G20420, LPERR03G17920, EPlLPEG00000001925, LPERR01G26170, LPERR02G18250, LPERR01G37490, LPERR01G37370, LPERR07G21750, LPERR05G04800, LPERR10G11900, EPlLPEG00000001966, LPERR12G06750, LPERR07G21830, LPERR10G01660, LPERR02G27890, LPERR10G09620, LPERR08G10620, LPERR10G15450, LPERR06G02650, LPERR06G19840, LPERR01G06540, EPlLPEG00000001540, LPERR03G28500,
LPERR09G00720, LPERR12G00580, LPERR03G24590, LPERR02G28840, LPERR09G01350, LPERR12G11210, LPERR06G20060, LPERR04G04810, LPERR09G12230, LPERR05G09590, LPERR09G00630, LPERR11G14960, LPERR06G14400, LPERR12G03580, LPERR03G20800, LPERR06G09760, LPERR02G11860, LPERR06G01790, LPERR03G24150, LPERR03G31300, LPERR04G26340, LPERR06G05940, LPERR03G31910, LPERR11G19860, LPERR02G13910,
LPERR09G09790, LPERR06G14660, LPERR11G11560, LPERR11G12790, LPERR05G13710, LPERR10G03570, LPERR03G19970, LPERR04G23020, LPERR06G03910, LPERR05G02110, LPERR06G12280, LPERR05G07910, LPERR05G14390, LPERR06G10480, LPERR03G33780, LPERR02G30090, LPERR01G37910, LPERR08G20030, LPERR02G04830, LPERR06G19590, LPERR10G05350, LPERR07G19810, LPERR04G02460, LPERR07G21590, LPERR01G02350,
LPERR01G09910, LPERR01G06000, LPERR09G03760, LPERR05G10960, LPERR10G10910, LPERR02G11750, LPERR02G12360, LPERR10G13550, LPERR11G19490, EPlLPEG00000000701, LPERR10G08050, LPERR08G11360, LPERR01G08790, LPERR03G30400, LPERR01G34000, LPERR08G15710, LPERR01G19540, LPERR11G00420, LPERR12G10530, LPERR04G09260, EPlLPEG00000001401, LPERR02G09370, LPERR07G12290, LPERR01G33280, LPERR10G08530,
LPERR04G20310, LPERR02G02710, LPERR11G03880, LPERR07G12610, LPERR06G20330, LPERR11G20400, LPERR11G00480, LPERR12G07470, LPERR07G23900, LPERR01G10620, EPlLPEG00000000321, LPERR02G31140, LPERR09G00900, EPlLPEG00000001789, LPERR03G24720, LPERR01G28290, LPERR01G00300, LPERR06G23630, LPERR11G10520, LPERR05G01700, LPERR01G21740, LPERR08G10540, LPERR01G13500, LPERR11G18320, LPERR04G04740,
LPERR05G06270, EPlLPEG00000001281, LPERR04G19150, LPERR12G02740, LPERR07G20550, LPERR06G23620, LPERR05G08410, LPERR05G03140, LPERR01G08070, LPERR12G08760, LPERR11G17600, LPERR07G08590, LPERR10G11250, LPERR06G08430, LPERR03G00370, LPERR11G02940, LPERR06G00630, LPERR02G00130, LPERR04G07420, LPERR05G00100, LPERR09G01050, LPERR01G36280, LPERR07G07800, LPERR02G10400, LPERR05G12130,
LPERR10G08550, LPERR01G19920, LPERR03G22520, LPERR06G18030, LPERR07G11180, LPERR05G07410, LPERR02G30390, LPERR05G11170, LPERR01G19610, LPERR03G26250, LPERR12G04740, LPERR03G26730, LPERR02G14160, LPERR02G14860, LPERR01G35310, LPERR05G02740, LPERR01G05470, LPERR05G14800, LPERR02G17000, LPERR10G11930, LPERR03G32910, LPERR03G27900, LPERR03G00890, LPERR01G00930, LPERR09G13100,
LPERR05G14460, LPERR05G12760, LPERR07G15450, LPERR01G13810, LPERR03G13440, LPERR10G08560, LPERR06G15050, LPERR07G11520, LPERR02G13140, LPERR06G10670, LPERR12G15510, LPERR03G01660, LPERR08G19770, LPERR01G13590, LPERR03G14160, LPERR09G13960, LPERR03G28160, LPERR08G20010, LPERR03G15640, LPERR01G33980, LPERR03G14520, LPERR03G17620, LPERR04G16350, LPERR04G02510, LPERR05G13050,
EPlLPEG00000000627, LPERR11G20310, LPERR07G20840, LPERR06G07370, LPERR06G00440, EPlLPEG00000000115, LPERR12G13570, LPERR07G10390, LPERR12G04460, LPERR08G07660, LPERR02G11380, LPERR03G22940, LPERR08G12150, LPERR06G12710, LPERR06G18060, LPERR06G09290, LPERR01G18970, LPERR05G14740, LPERR05G08590, LPERR05G05440, LPERR10G02500, LPERR03G13330, LPERR04G23630, LPERR06G19080, LPERR08G14440,
LPERR02G25580, LPERR01G33860, LPERR05G01360, LPERR11G11390, LPERR09G12020, LPERR09G05130, LPERR08G18740, LPERR03G32970, LPERR05G06560, LPERR02G06970, LPERR02G11820, LPERR03G34490, LPERR12G09960, LPERR02G30840, LPERR03G08580, LPERR01G08490, LPERR04G01910, LPERR06G13070, LPERR08G02470, LPERR05G18830, LPERR04G07990, LPERR09G08420, LPERR01G13200, LPERR03G32770, LPERR11G16410,
LPERR05G20290, LPERR03G04320, LPERR08G04220, LPERR04G05120, LPERR05G09930, LPERR08G12270, LPERR07G00080, LPERR04G11910, LPERR04G07890, LPERR03G28900, LPERR03G19110, LPERR06G22700, LPERR01G34950, LPERR05G15250, LPERR04G15430, LPERR09G01190, LPERR04G24390, LPERR02G05950, LPERR03G26310, LPERR06G22480, LPERR10G07740, LPERR01G19060, LPERR02G13660, LPERR04G12400, LPERR02G30250,
LPERR10G07010, LPERR11G02500, LPERR03G20270, LPERR11G09490, LPERR04G09670, LPERR07G01780, LPERR02G09310, LPERR05G06340, LPERR06G12120, LPERR11G13840, LPERR02G29160, LPERR09G00710, LPERR02G00630, LPERR04G00780, LPERR01G20670, LPERR10G15090, LPERR12G02160, LPERR01G31660, LPERR12G12680, LPERR04G03470, LPERR11G03620, LPERR09G15080, LPERR11G02390, LPERR04G19100, LPERR01G22790,
LPERR09G11560, LPERR04G04360, LPERR01G06470, LPERR02G16390, LPERR03G21160, LPERR05G13150, LPERR08G06870, LPERR06G19750, LPERR05G21680, LPERR08G17140, LPERR03G35500, LPERR02G10310, LPERR01G19380, LPERR09G13240, LPERR01G08290, LPERR04G16970, LPERR07G17360, LPERR11G07770, LPERR06G09250, LPERR04G25360, EPlLPEG00000001398, LPERR01G16940, LPERR10G11460, LPERR12G12280, LPERR06G07040,
LPERR04G06490, LPERR04G07680, LPERR10G00590, LPERR12G05300, LPERR10G05590, LPERR04G07630, LPERR03G00070, LPERR05G00090, EPlLPEG00000001418, LPERR03G32160, LPERR03G04040, LPERR02G12050, LPERR09G14240, LPERR03G20580, LPERR12G09050, LPERR08G07330, LPERR03G25880, LPERR03G33090, LPERR09G00350, LPERR08G00070, LPERR08G20240, LPERR06G05280, LPERR10G05000, LPERR12G15890, LPERR03G03910,
EPlLPEG00000001522, LPERR11G19440, LPERR02G29760, EPlLPEG00000000170, EPlLPEG00000001017, LPERR03G31780, LPERR01G16590, LPERR07G23790, LPERR12G11170, LPERR03G01400, LPERR11G11640, LPERR07G03270, LPERR03G03070, LPERR09G12190, LPERR12G02130, EPlLPEG00000000708, LPERR12G15350, LPERR12G16190, LPERR12G04870, LPERR09G14120, LPERR08G05840, LPERR03G33030, LPERR04G05380, LPERR12G14840, EPlLPEG00000001244,
LPERR02G02210, LPERR01G19750, LPERR07G01300, LPERR12G01010, LPERR06G01530, LPERR09G00880, LPERR04G13800, LPERR07G12380, LPERR11G05640, LPERR01G14080, LPERR09G07040, LPERR03G20860, LPERR07G00840, LPERR12G09460, LPERR01G26880, LPERR05G12140, LPERR07G12180, LPERR02G11390, LPERR08G14030, EPlLPEG00000001954, LPERR01G25070, LPERR09G00130, LPERR09G13380, LPERR06G10390, LPERR02G31080,
LPERR06G00420, LPERR01G00030, LPERR08G00980, EPlLPEG00000000645, LPERR11G12710, LPERR01G21620, EPlLPEG00000000305, LPERR12G13800, LPERR03G26580, LPERR05G04000, LPERR06G00720, LPERR03G10440, LPERR04G14940, LPERR04G19880, LPERR05G08900, LPERR06G20080, LPERR02G12790, LPERR08G12230, LPERR08G09340, LPERR04G04840, LPERR05G09880, LPERR04G25870, LPERR02G21810, LPERR04G18880, LPERR11G16840,
LPERR11G01160, LPERR06G06800, LPERR03G02480, LPERR12G08070, LPERR02G31500, LPERR04G08470, LPERR06G00860, LPERR03G33290, LPERR01G03890, LPERR11G20180, LPERR09G14460, LPERR05G13070, LPERR09G14130, LPERR10G10320, LPERR05G05330, LPERR03G30380, LPERR01G00390, LPERR02G01880, LPERR04G11260, LPERR12G08680, LPERR06G05250, LPERR05G10580, LPERR02G16840, LPERR03G34160, LPERR10G15250,
LPERR06G21980, LPERR08G15240, LPERR02G15150, LPERR01G39800, LPERR06G23160, EPlLPEG00000001467, LPERR02G20950, LPERR06G19330, LPERR06G02070, LPERR01G26460, LPERR01G36110, LPERR06G16120, LPERR08G11380, LPERR05G20440, LPERR04G08790, LPERR09G03500, LPERR09G02260, LPERR07G10630, LPERR03G16490, EPlLPEG00000001647, LPERR01G16270, LPERR01G00730, LPERR07G00100, LPERR11G16900, LPERR02G00560,
LPERR12G06990, LPERR08G03410, LPERR02G07670, LPERR08G09970, LPERR03G29580, LPERR01G13700, LPERR08G02810, LPERR02G01090, LPERR06G15840, LPERR10G01890, LPERR12G15060, LPERR09G15830, LPERR08G05530, LPERR09G04670, LPERR11G19930, LPERR07G21240, LPERR03G34100, LPERR03G34520, LPERR07G00780, LPERR07G08300, LPERR01G03510, EPlLPEG00000001486, LPERR09G01920, LPERR06G16700, LPERR02G07800,
LPERR12G12140, LPERR09G10790, LPERR07G08320, PFK, EPlLPEG00000001464, LPERR11G13400, LPERR05G21880, LPERR02G13420, LPERR05G12280, LPERR03G31850, LPERR09G04590, LPERR01G10270, LPERR01G12970, LPERR09G01850, LPERR05G11730, LPERR02G09590, LPERR02G28560, LPERR09G03230, LPERR12G06970, LPERR01G04020, LPERR01G28590, LPERR01G21030, LPERR05G22920, LPERR06G08880, LPERR03G22910,
LPERR04G25850, LPERR04G07000, LPERR11G11580, LPERR11G03600, LPERR04G08690, LPERR07G22910, LPERR11G03280, LPERR11G14710, LPERR10G02710, LPERR02G26390, LPERR08G15440, LPERR09G05190, LPERR07G22510, LPERR04G26380, LPERR12G08560, LPERR04G03680, LPERR09G15710, LPERR08G04160, LPERR05G19850, LPERR02G24290, LPERR02G15120, LPERR11G00610, LPERR07G08080, LPERR11G03740, LPERR01G28300,
LPERR06G18180, LPERR01G38280, LPERR04G02730, LPERR02G16510, LPERR02G14350, LPERR12G00330, LPERR05G11480, LPERR03G14500, LPERR10G05660, LPERR11G13490, LPERR08G08860, LPERR08G15210, LPERR05G16960, LPERR05G05270, LPERR03G00010, LPERR02G05570, LPERR01G33460, LPERR02G20400, LPERR03G27260, LPERR03G24240, LPERR06G23010, LPERR08G01690, LPERR08G16180, LPERR09G02810, LPERR02G14870,
LPERR12G09400, LPERR06G07230, LPERR07G06750, LPERR03G20510, LPERR03G26690, LPERR04G08390, LPERR03G23470, LPERR12G00710, LPERR10G07910, LPERR05G01810, LPERR09G08200, LPERR05G04620, LPERR04G24650, LPERR04G18660, LPERR03G25920, LPERR02G14360, LPERR04G11300, LPERR02G28610, LPERR07G02450, LPERR11G13870, LPERR01G17050, EPlLPEG00000000745, LPERR05G23860, LPERR07G22100, LPERR02G18060,
LPERR03G17810, LPERR06G19060, LPERR10G08340, LPERR02G13740, LPERR05G23090, LPERR05G23080, LPERR11G04310, LPERR04G24100, LPERR12G15130, LPERR02G01790, LPERR02G17130, LPERR04G11730, LPERR07G13000, LPERR12G04320, LPERR05G15290, LPERR06G11340, LPERR09G05910, LPERR04G24560, LPERR03G02930, LPERR06G00180, LPERR07G17580, LPERR03G06080, LPERR12G08720, LPERR01G17860, LPERR08G08560,
LPERR02G10640, LPERR07G08040, LPERR03G13600, LPERR10G10940, LPERR06G21930, LPERR10G10130, LPERR05G07540, LPERR12G02040, LPERR06G08030, LPERR07G03660, LPERR06G01410, LPERR03G23760, LPERR06G14840, LPERR01G09280, LPERR03G31920, EPlLPEG00000000800, LPERR03G07530, LPERR01G12190, LPERR02G08170, LPERR10G07030, EPlLPEG00000000666, LPERR05G14260, LPERR07G23730, LPERR12G00870, EPlLPEG00000001442,
LPERR04G02880, LPERR09G04700, LPERR03G35190, LPERR02G02360, LPERR04G24260, LPERR03G22500, LPERR01G32780, LPERR02G13050, LPERR02G28450, LPERR01G09200, LPERR05G22050, LPERR08G04070, LPERR05G04060, LPERR05G02890, LPERR11G03970, EPlLPEG00000000084, LPERR06G17620, LPERR10G02190, LPERR04G05760, LPERR01G38760, LPERR04G01130, EPlLPEG00000000468, LPERR07G14150, LPERR01G34290, LPERR08G09070,
LPERR09G12290, LPERR10G09050, LPERR02G12260, LPERR04G20500, LPERR12G08190, LPERR04G12460, LPERR03G00740, LPERR02G31160, LPERR04G25100, LPERR01G00290, LPERR03G23480, LPERR12G03250, LPERR07G14060, LPERR08G20730, LPERR01G39080, LPERR02G01220, LPERR11G14250, LPERR03G31840, LPERR03G34460, LPERR06G14090, LPERR12G00420, LPERR07G15860, LPERR12G07570, LPERR08G17050, LPERR03G00500,
LPERR02G06330, LPERR12G12190, LPERR09G01590, LPERR06G20910, LPERR08G13100, LPERR09G02440, LPERR08G14180, LPERR03G22540, LPERR02G01570, LPERR10G08130, LPERR12G05040, EPlLPEG00000001417, EPlLPEG00000001565, LPERR05G02270, LPERR02G01770, LPERR11G01820, LPERR05G00420, EPlLPEG00000001437, LPERR08G15470, LPERR03G14050, EPlLPEG00000000668, LPERR08G03850, LPERR09G12090, LPERR02G06280, EPlLPEG00000001650,
LPERR06G14920, LPERR02G01600, LPERR02G08490, LPERR10G10530, LPERR08G07720, LPERR08G02870, LPERR02G07040, LPERR03G04830, LPERR07G16710, LPERR08G00100, LPERR08G18430, EPlLPEG00000001333, LPERR06G05840, LPERR01G07910, LPERR09G16490, LPERR12G00200, LPERR05G05210, LPERR01G25960, LPERR08G00440, LPERR05G05730, LPERR04G15920, LPERR01G27850, LPERR11G03670, LPERR11G05350, EPlLPEG00000001470,
LPERR09G10360, LPERR07G23500, LPERR03G22380, LPERR03G31540, LPERR02G15470, LPERR08G00250, EPlLPEG00000001201, LPERR11G09930, LPERR12G02490, LPERR03G20050, EPlLPEG00000001533, LPERR03G15700, EPlLPEG00000000850, LPERR09G02950, LPERR03G08920, LPERR01G32630, LPERR04G00900, LPERR10G10740, LPERR03G17280, LPERR12G15150, LPERR03G26740, LPERR04G20880, LPERR02G00950, LPERR02G09340, LPERR01G23470,
LPERR01G27100, LPERR05G23430, LPERR02G23220, LPERR02G17380, LPERR11G19710, LPERR03G15610, LPERR04G10320, LPERR04G00980, LPERR07G09620, LPERR12G16620, LPERR01G23940, LPERR09G08360, LPERR01G39250, LPERR04G20190, LPERR08G02010, LPERR12G14830, LPERR02G31130, LPERR02G11270, LPERR05G04540, LPERR05G18710, LPERR03G13610, LPERR05G02630, LPERR06G08160, LPERR07G01940, LPERR06G03360,
LPERR02G25030, LPERR01G01370, LPERR03G01340, LPERR09G15670, LPERR02G03110, EPlLPEG00000001427, LPERR09G15040, LPERR01G02810, LPERR02G19960, LPERR09G03590, EPlLPEG00000001746, LPERR01G40160, LPERR12G09340, LPERR09G15960, CYN, LPERR11G05900, LPERR02G01080, LPERR04G07200, LPERR06G09590, LPERR11G06050, LPERR05G22450, LPERR02G13860, LPERR12G13940, LPERR01G14250, LPERR11G07960,
LPERR06G22840, LPERR09G01870, LPERR05G13340, LPERR04G03780, LPERR02G16060, LPERR03G18470, LPERR04G05930, LPERR05G18350, LPERR04G07780, LPERR08G01420, LPERR01G27410, LPERR02G26040, LPERR03G18490, EPlLPEG00000001183, LPERR03G18450, LPERR06G12800, LPERR08G06820, LPERR03G19130, LPERR04G20470, LPERR02G19140, LPERR04G20280, LPERR05G02240, LPERR01G12930, LPERR12G04140, LPERR04G20380,
LPERR03G05150, LPERR06G22570, LPERR02G09180, LPERR12G13550, LPERR02G30180, LPERR03G34620, LPERR02G21560, LPERR01G17910, LPERR03G06250, LPERR04G16160, LPERR08G08760, LPERR10G09940, LPERR05G23930, LPERR06G15100, LPERR11G14470, LPERR02G04430, EPlLPEG00000001975, LPERR02G10970, LPERR11G12940, LPERR03G28400, LPERR03G10890, LPERR08G19730, EPlLPEG00000000088, LPERR01G24590, LPERR01G10610,
LPERR11G12860, LPERR03G04520, LPERR01G24340, LPERR05G19950, LPERR03G12280, LPERR03G31440, LPERR12G09240, LPERR11G11620, LPERR07G12560, LPERR10G14960, LPERR07G02510, LPERR08G11440, LPERR01G24650, LPERR01G39520, LPERR02G01680, EPlLPEG00000000332, LPERR01G26540, LPERR04G10220, LPERR06G16030, LPERR01G08240, LPERR02G03700, LPERR03G17520, LPERR01G05250, LPERR02G06370, LPERR01G33000,
LPERR07G13780, LPERR06G01840, LPERR04G03760, LPERR04G23400, LPERR02G02850, LPERR01G24660, LPERR01G40050, LPERR11G07490, LPERR01G23660, LPERR10G11300, LPERR05G03460, LPERR06G23780, LPERR05G06330, LPERR01G36730, LPERR12G05290, LPERR01G32330, LPERR04G26280, LPERR11G16390, LPERR01G10850, LPERR02G16550, LPERR11G09830, LPERR06G11460, LPERR05G10210, LPERR08G07090, LPERR04G24730,
LPERR01G02900, LPERR01G35260, LPERR07G12700, LPERR09G00250, LPERR09G15690, LPERR12G08300, LPERR07G22440, LPERR03G24510, LPERR07G12450, LPERR02G07680, LPERR02G04850, LPERR05G20880, LPERR02G28130, LPERR03G20530, LPERR03G32900, LPERR05G19940, LPERR05G12320, LPERR04G10510, LPERR06G20610, LPERR04G21010, LPERR04G11960, LPERR02G30320, LPERR02G09250, LPERR03G07360, LPERR10G00630,
LPERR12G10970, LPERR12G15250, LPERR06G01920, LPERR04G24660, LPERR01G31480, LPERR05G00770, LPERR12G11430, LPERR02G01610, LPERR09G12410, LPERR01G12330, LPERR07G15710, LPERR04G21600, LPERR06G17770, LPERR07G24190, EPlLPEG00000001494, EPlLPEG00000001456, LPERR01G28370, LPERR06G12390, LPERR01G10480, LPERR03G15140, LPERR12G05210, LPERR01G00020, LPERR03G17370, LPERR09G13920, LPERR02G05030,
LPERR11G04240, LPERR05G00330, LPERR05G06240, LPERR11G15350, LPERR04G01460, LPERR08G16860, LPERR04G00360, LPERR01G18040, LPERR07G20910, LPERR05G03950, LPERR03G31550, LPERR04G06580, LPERR09G02090, EPlLPEG00000001141, LPERR12G10650, LPERR05G02830, LPERR01G13270, LPERR01G19690, LPERR07G05290, LPERR12G15540, LPERR07G03630, LPERR07G22030, LPERR04G04610, LPERR05G20510, LPERR02G12740,
EPlLPEG00000001822, LPERR11G03080, LPERR03G29480, LPERR11G10710, LPERR12G16910, LPERR03G00300, LPERR07G19040, LPERR06G05080, LPERR10G14610, LPERR06G02250, LPERR08G15180, LPERR01G27960, LPERR11G12400, LPERR03G23840, LPERR07G19120, EPlLPEG00000001642, LPERR11G16720, LPERR11G09140, LPERR07G06520, LPERR01G21150, LPERR08G03430, LPERR03G34930, LPERR06G12230, LPERR01G30390, LPERR01G30770,
LPERR11G14160, LPERR05G03800, LPERR06G05010, LPERR03G15350, LPERR10G02900, EPlLPEG00000001459, LPERR03G06510, LPERR03G07050, LPERR07G08930, LPERR12G08040, LPERR04G25120, EPlLPEG00000000716, LPERR08G04390, LPERR01G21580, LPERR02G03330, LPERR09G15540, LPERR01G21960, LPERR06G16310, LPERR03G04350, LPERR11G06350, LPERR03G35060, LPERR07G08180, LPERR06G11120, LPERR07G08330, LPERR02G00740,
LPERR01G15170, LPERR02G20500, LPERR05G00820, LPERR08G13790, LPERR04G23420, LPERR09G12910, LPERR01G19970, LPERR06G08600, LPERR05G06360, LPERR04G12110, LPERR03G23000, LPERR02G01050, LPERR07G05850, KATNA1, EPlLPEG00000001481, LPERR08G06810, LPERR04G07910, LPERR01G28450, LPERR10G11040, LPERR01G27580, LPERR07G00090, LPERR12G11470, LPERR04G16880, EPlLPEG00000001583, LPERR05G05820,
LPERR07G05060, LPERR02G01230, LPERR01G16640, LPERR04G14120, LPERR07G16650, LPERR10G10970, EPlLPEG00000000966, LPERR11G11270, LPERR06G18760, LPERR01G14410, LPERR12G13830, LPERR07G00040, LPERR01G26530, LPERR05G20940, LPERR09G01570, LPERR03G01170, LPERR02G20980, LPERR11G14270, LPERR05G21790, LPERR09G02740, LPERR07G18510, LPERR02G20450, LPERR07G05110, LPERR02G24240, LPERR05G03170,
LPERR06G16460, LPERR01G02000, LPERR02G27910, LPERR02G17110, LPERR11G15310, LPERR05G14030, LPERR02G29720, LPERR06G07270, LPERR05G02400, LPERR07G08410, LPERR03G29050, LPERR06G08590, LPERR08G15930, LPERR10G12160, LPERR03G35540, LPERR04G19030, LPERR03G14250, LPERR10G09360, LPERR11G16120, LPERR06G02230, LPERR05G23400, LPERR01G07580, LPERR07G02300, LPERR01G11250, LPERR01G39700,
LPERR08G12050, EPlLPEG00000000702, LPERR11G09820, LPERR01G04710, LPERR02G05490, LPERR07G02790, LPERR02G04380, LPERR02G15180, LPERR07G05930, LPERR07G09070, LPERR01G06740, LPERR12G02670, LPERR10G06600, LPERR08G20160, LPERR09G01610, EPlLPEG00000001885, LPERR04G20040, LPERR02G17700, LPERR12G14070, EPlLPEG00000001754, LPERR07G04880, LPERR04G11350, LPERR01G18160, LPERR12G08700, LPERR01G20930,
LPERR03G30220, LPERR01G11800, LPERR03G11180, LPERR02G14640, LPERR02G02640, LPERR02G13800, LPERR03G11770, LPERR06G22750, LPERR01G28390, LPERR05G22640, LPERR01G20460, LPERR05G08790, LPERR04G02810, LPERR07G08350, LPERR09G13680, LPERR09G15160, LPERR05G00540, LPERR11G17900, LPERR10G03860, LPERR12G03490, LPERR02G14230, LPERR08G01900, LPERR05G12170, LPERR05G00730, LPERR01G39930,
LPERR01G08800, LPERR07G12210, LPERR07G00530, LPERR12G04270, LPERR06G05420, LPERR02G21180, LPERR11G04890, LPERR03G05870, LPERR01G06580, LPERR11G04900, LPERR10G11480, EPlLPEG00000001810, LPERR11G12800, LPERR10G11920, LPERR05G18470, LPERR08G19030, LPERR11G14830, LPERR07G24160, LPERR11G01240, LPERR08G02720, LPERR10G07290, EPlLPEG00000001900, LPERR05G09530, LPERR01G29410, LPERR09G03690,
LPERR05G16890, EPlLPEG00000000196, LPERR09G04570, LPERR02G03070, LPERR12G14100, LPERR05G05870, LPERR10G04330, LPERR03G03880, LPERR12G14230, LPERR09G15650, LPERR11G02600, LPERR04G00050, LPERR10G10880, LPERR06G19000, LPERR05G07570, LPERR07G08940, LPERR04G13740, LPERR06G12780, LPERR02G17400, LPERR06G12210, LPERR03G35350, LPERR11G02830, EPlLPEG00000001406, LPERR08G10250, LPERR07G08200,
LPERR01G13010, LPERR12G04420, LPERR02G28520, LPERR11G12780, LPERR05G05430, LPERR10G08190, LPERR05G04020, LPERR10G15340, LPERR10G09530, LPERR08G05250, LPERR04G21950, LPERR04G23520, LPERR05G04360, LPERR04G23410, LPERR07G19490, LPERR06G00920, LPERR01G04680, LPERR04G26250, LPERR02G28630, LPERR12G04110, LPERR01G30480, LPERR01G18640, LPERR09G00490, LPERR01G01290, LPERR07G00950,
EPlLPEG00000001426, LPERR06G20480, LPERR01G01320, LPERR07G13440, LPERR07G00390, LPERR03G15720, EPlLPEG00000001048, LPERR12G00170, LPERR09G06330, LPERR03G33980, LPERR06G10810, LPERR08G02190, LPERR08G20390, LPERR03G00140, LPERR01G29760, LPERR02G02660, LPERR12G13950, LPERR03G22110, LPERR02G27510, LPERR01G08600, LPERR06G11600, LPERR04G21700, LPERR04G03900, LPERR07G01150, LPERR10G04980,
LPERR01G22050, LPERR12G04370, LPERR09G10440, LPERR03G26840, EPlLPEG00000000330, LPERR08G09030, LPERR02G05380, LPERR04G10960, LPERR08G10530, LPERR08G02410, LPERR07G11220, LPERR09G15620, LPERR12G05100, LPERR12G13020, LPERR08G11180, LPERR07G14410, LPERR02G04610, LPERR08G10240, LPERR10G15230, LPERR01G16250, LPERR03G22980, LPERR04G24880, LPERR03G00470, LPERR06G03860, EPlLPEG00000001666,
EPlLPEG00000001919, LPERR12G16930, LPERR06G05860, LPERR06G12830, EPlLPEG00000001724, LPERR02G26280, LPERR10G00170, LPERR07G04790, LPERR12G08310, LPERR12G09420, LPERR08G06800, LPERR02G16630, LPERR12G04280, LPERR01G31280, EPlLPEG00000001953, EPlLPEG00000001645, LPERR02G07060, LPERR03G18100, LPERR10G11910, LPERR08G08690, LPERR02G08380, LPERR05G15330, LPERR01G09730, LPERR07G01540, LPERR05G11960,
LPERR03G10950, LPERR02G04600, LPERR03G30980, LPERR01G00080, LPERR08G02330, LPERR12G17130, LPERR03G11840, LPERR03G33760, LPERR02G26710, LPERR01G14380, LPERR04G18550, LPERR08G00360, LPERR10G10840, LPERR05G02360, LPERR02G22900, LPERR06G16890, LPERR04G24330, LPERR03G22240, LPERR01G24630, LPERR05G18170, LPERR04G14600, LPERR04G06190, LPERR07G12400, EPlLPEG00000001257, LPERR10G03830,
LPERR01G34080, LPERR03G28310, LPERR11G05570, LPERR02G22770, LPERR01G00830, LPERR07G17650, LPERR05G18510, LPERR08G11130, LPERR04G15630, LPERR05G19860, LPERR02G21800, LPERR01G22570, LPERR06G12020, LPERR10G06340, LPERR11G00780, LPERR01G30730, LPERR01G00630, LPERR09G03540, LPERR10G03230, LPERR01G03040, EPlLPEG00000001066, LPERR03G32290, LPERR03G12920, LPERR06G13290, LPERR12G11080,
LPERR01G17520, LPERR07G14100, LPERR02G14770, EPlLPEG00000000626, LPERR11G01910, LPERR05G17050, LPERR12G00860, LPERR03G08770, LPERR06G09300, LPERR12G06110, LPERR08G09630, LPERR01G01420, LPERR11G06490, LPERR01G11200, LPERR02G11280, LPERR12G15460, LPERR02G24590, LPERR03G34450, LPERR08G20740, LPERR04G19380, LPERR06G07620, LPERR07G08470, LPERR08G14160, LPERR06G02150, LPERR07G16220,
LPERR03G33470, LPERR11G20380, LPERR06G11410, LPERR07G07330, LPERR12G15410, LPERR03G17000, LPERR01G28320, LPERR03G00490, LPERR01G30020, LPERR08G09710, LPERR09G15380, LPERR07G10710, LPERR07G08550, LPERR11G15000, LPERR05G20050, LPERR10G04180, LPERR10G10270, LPERR06G00200, LPERR06G04540, LPERR01G19550, LPERR05G15000, LPERR10G11660, LPERR07G17380, LPERR01G34120, LPERR09G02420,
LPERR12G04690, LPERR05G04860, LPERR11G06510, LPERR01G12860, LPERR10G13630, LPERR02G06860, EPlLPEG00000000693, LPERR05G11840, LPERR04G14000, LPERR04G17860, LPERR07G04580, LPERR09G03140, LPERR02G10860, LPERR05G19400, LPERR02G14270, LPERR10G07270, LPERR09G04630, LPERR12G06760, LPERR04G10170, LPERR07G01870, LPERR09G16370, LPERR10G02080, LPERR05G18850, LPERR06G02530, EPlLPEG00000001801,
LPERR02G11010, EPlLPEG00000001076, LPERR01G34380, LPERR01G17120, LPERR01G03250, LPERR04G24580, EPlLPEG00000001543, LPERR02G09520, LPERR09G13030, LPERR08G04880, LPERR11G17440, LPERR02G10180, LPERR11G01270, LPERR03G31580, LPERR02G10520, LPERR08G17480, LPERR04G18920, LPERR11G05020, EPlLPEG00000001468, EPlLPEG00000001945, LPERR10G06990, LPERR06G01810, LPERR05G10630, LPERR08G05790, LPERR03G01380
